Nitrogen metabolism in Prochlorococcus marinus str MIT 9313 MIT9313
Subsystem of EMBL GEMs Prochlorococcus marinus str MIT 9313 MIT9313, a genome-scale metabolic model of Prochlorococcus marinus str MIT 9313 MIT9313. It holds 7 reactions and 4 genes.
The model file names no subsystems; reactions are grouped by the subsystem or pathway that their identifiers have in BiGG, VMH, KEGG or MetaCyc, so a group may be only a fragment of its pathway.

1. Allantoinase (ALLTN), EC 3.5.2.5
   Allantoin + H2O -> Allantoate + H+  (cytosol)

2. L-glutamate ferredoxin oxidoreductase (GLMS_syn), EC 1.4.7.1
   2-Oxoglutarate + L-Glutamine + 2 H+ + 2 Reduced ferredoxin -> 2 L-Glutamate + 2 Oxidized ferredoxin  (cytosol)
   Genes: WP_011131144.1

3. GLYCL 2 (GLYCL_2), EC 2.1.2.10
   CO2 + 5,10-Methylenetetrahydrofolate + NADH + Ammonium -> Glycine + NAD+ + 5,6,7,8-Tetrahydrofolate  (cytosol)
   Genes: WP_011131579.1

4. Ferredoxin-Nitrite Reductase (NOR_syn), EC 1.7.7.1
   8 H+ + Nitrite + 6 Reduced ferredoxin -> 2 H2O + Ammonium + 6 Oxidized ferredoxin  (cytosol)
   Genes: WP_011131603.1

5. Nitrite Reductase (Ubiquinole-8, periplasm) (NTRIR3pp)
   3 Ubiquinol-8 [cytosol] + 2 H+ [periplasm] + Nitrite [periplasm] -> 3 Ubiquinone-8 [cytosol] + 2 H2O [periplasm] + Ammonium [periplasm]

6. Nitrite Reductase (Menaquinole-8, periplasm) (NTRIR4pp)
   3 Menaquinol 8 [cytosol] + 2 H+ [periplasm] + Nitrite [periplasm] -> 3 Menaquinone 8 [cytosol] + 2 H2O [periplasm] + Ammonium [periplasm]

7. Ureidoglycolate hydrolase (UGLYCH), EC 3.5.3.19
   2 H+ + H2O + (-)-Ureidoglycolate -> CO2 + Glyoxylate + 2 Ammonium  (cytosol)
   Genes: WP_011129979.1

Genes: WP_011131144.1, WP_011131579.1, WP_011131603.1, WP_011129979.1